Organism: Cryomyces minteri. Proteins placed by automatic annotation (unreviewed entries).

Sub-pathway: UMP from uridine
Step 1 of 1: uridine/cytidine kinase (EC 2.7.1.48). Genes: B0A49_01707 (A0A4U0XPJ9)
  cytidine + ATP = CMP + ADP + H(+) [RHEA:24674]
  uridine + ATP = UMP + ADP + H(+) [RHEA:16825]

Not placed at a step:
Other members. Genes: B0A49_07772 (A0A4U0WGV6)

Pathway: UMP biosynthesis via salvage pathway (pyrimidine metabolism) in Cryomyces minteri.
